One subsystem of EMBL GEMs Chryseobacterium formosense LMG 24722, a genome-scale metabolic model of Chryseobacterium formosense LMG 24722: 3 reactions and 4 genes.
The model file names no subsystems; reactions are grouped by the subsystem or pathway that their identifiers have in BiGG, VMH, KEGG or MetaCyc, so a group may be only a fragment of its pathway.

1. Acetoin dehydrogenase, EC 1.1.1.303
   NAD+ + R Acetoin => H+ + NADH + Diacetyl  (cytosol)
   Genes: WP_034675095.1

2. Acetoin dehydrogenase
   NADP+ + R Acetoin => H+ + NADPH + Diacetyl  (cytosol)
   Genes: WP_034675095.1

3. HCO3 equilibration reaction, EC 4.2.1.1
   CO2 + H2O <=> H+ + Bicarbonate  (cytosol)
   Genes: WP_034677913.1 or WP_034677914.1 or WP_034677916.1 (can also be spontaneous)

Genes: WP_034675095.1, WP_034677913.1, WP_034677914.1, WP_034677916.1

Subsystem: Butanoate metabolism